# Purine metabolism - Aquitalea magnusonii
KEGG pathway amah00230
Organism: Aquitalea magnusonii (Prokaryotes > Bacteria > Betaproteobacteria > Aquitalea)
Projected from a reference pathway through KEGG orthologs, so not all of it need apply to this organism.
Class: Metabolism > Nucleotide metabolism

[De novo purine biosynthesis, PRPP + glutamine => IMP (module M00048, complete in this genome)]
Step 1: 5-Phospho-alpha-D-ribose 1-diphosphate + L-Glutamine => 5-Phosphoribosylamine. 5-Phosphoribosylamine + Diphosphate + L-Glutamate <=> L-Glutamine + 5-Phospho-alpha-D-ribose 1-diphosphate + H2O (R01072, EC 2.4.2.14). Catalysed by amidophosphoribosyltransferase: DLM_1056.
Step 2: 5-Phosphoribosylamine => 5'-Phosphoribosylglycinamide. ATP + 5-Phosphoribosylamine + Glycine <=> ADP + Orthophosphate + 5'-Phosphoribosylglycinamide (R04144, EC 6.3.4.13). Catalysed by phosphoribosylamine---glycine ligase: DLM_3760.
Step 3: 5'-Phosphoribosylglycinamide => 5'-Phosphoribosyl-N-formylglycinamide. 10-Formyltetrahydrofolate + 5'-Phosphoribosylglycinamide <=> Tetrahydrofolate + 5'-Phosphoribosyl-N-formylglycinamide (R04325, EC 2.1.2.2). Catalysed by phosphoribosylglycinamide formyltransferase 1: DLM_3101. Alternatively: Formate + ATP + 5'-Phosphoribosylglycinamide <=> ADP + Orthophosphate + 5'-Phosphoribosyl-N-formylglycinamide (R06974, EC 6.3.1.21). Catalysed by phosphoribosylglycinamide formyltransferase 2: DLM_3325.
Step 4: 5'-Phosphoribosyl-N-formylglycinamide => 2-(Formamido)-N1-(5'-phosphoribosyl)acetamidine. ATP + 5'-Phosphoribosyl-N-formylglycinamide + L-Glutamine + H2O <=> ADP + Orthophosphate + 2-(Formamido)-N1-(5'-phosphoribosyl)acetamidine + L-Glutamate (R04463, EC 6.3.5.3). Catalysed by phosphoribosylformylglycinamidine synthase: DLM_1877.
Step 5: 2-(Formamido)-N1-(5'-phosphoribosyl)acetamidine => Aminoimidazole ribotide. ATP + 2-(Formamido)-N1-(5'-phosphoribosyl)acetamidine <=> ADP + Orthophosphate + Aminoimidazole ribotide (R04208, EC 6.3.3.1). Catalysed by phosphoribosylformylglycinamidine cyclo-ligase: DLM_3100.
Step 6: Aminoimidazole ribotide => 5-Carboxyamino-1-(5-phospho-D-ribosyl)imidazole. ATP + Aminoimidazole ribotide + HCO3- <=> ADP + Orthophosphate + 5-Carboxyamino-1-(5-phospho-D-ribosyl)imidazole (R07404, EC 6.3.4.18). Catalysed by 5-(carboxyamino)imidazole ribonucleotide synthase: DLM_4280.
Step 7: 5-Carboxyamino-1-(5-phospho-D-ribosyl)imidazole <=> 1-(5-Phospho-D-ribosyl)-5-amino-4-imidazolecarboxylate (R07405, EC 5.4.99.18). Catalysed by 5-(carboxyamino)imidazole ribonucleotide mutase: DLM_4279.
Step 8: 1-(5-Phospho-D-ribosyl)-5-amino-4-imidazolecarboxylate <=> 1-(5'-Phosphoribosyl)-5-amino-4-(N-succinocarboxamide)-imidazole. ATP + 1-(5-Phospho-D-ribosyl)-5-amino-4-imidazolecarboxylate + L-Aspartate <=> ADP + Orthophosphate + 1-(5'-Phosphoribosyl)-5-amino-4-(N-succinocarboxamide)-imidazole (R04591, EC 6.3.2.6). Catalysed by phosphoribosylaminoimidazole-succinocarboxamide synthase: DLM_4281.
Step 9: 1-(5'-Phosphoribosyl)-5-amino-4-(N-succinocarboxamide)-imidazole <=> 1-(5'-Phosphoribosyl)-5-amino-4-imidazolecarboxamide. 1-(5'-Phosphoribosyl)-5-amino-4-(N-succinocarboxamide)-imidazole <=> Fumarate + 1-(5'-Phosphoribosyl)-5-amino-4-imidazolecarboxamide (R04559, EC 4.3.2.2). Catalysed by adenylosuccinate lyase: DLM_0074.
Step 10: 1-(5'-Phosphoribosyl)-5-amino-4-imidazolecarboxamide => 1-(5'-Phosphoribosyl)-5-formamido-4-imidazolecarboxamide. 10-Formyltetrahydrofolate + 1-(5'-Phosphoribosyl)-5-amino-4-imidazolecarboxamide <=> Tetrahydrofolate + 1-(5'-Phosphoribosyl)-5-formamido-4-imidazolecarboxamide (R04560, EC 2.1.2.3). Catalysed by phosphoribosylaminoimidazolecarboxamide formyltransferase / IMP cyclohydrolase: DLM_3762.
Step 11: 1-(5'-Phosphoribosyl)-5-formamido-4-imidazolecarboxamide <=> IMP. IMP + H2O <=> 1-(5'-Phosphoribosyl)-5-formamido-4-imidazolecarboxamide (R01127, EC 3.5.4.10). Catalysed by phosphoribosylaminoimidazolecarboxamide formyltransferase / IMP cyclohydrolase: DLM_3762.

[Guanine ribonucleotide biosynthesis, IMP => GDP,GTP (module M00050, complete in this genome)]
Step 1: IMP => Xanthosine 5'-phosphate. IMP + NAD+ + H2O <=> Xanthosine 5'-phosphate + NADH + H+ (R01130, EC 1.1.1.205). Catalysed by IMP dehydrogenase: DLM_0469.
Step 2: Xanthosine 5'-phosphate => GMP. ATP + Xanthosine 5'-phosphate + Ammonia <=> AMP + Diphosphate + GMP (R01230, EC 6.3.5.2). Catalysed by GMP synthase (glutamine-hydrolysing): DLM_4356, DLM_2916. Alternatively: ATP + Xanthosine 5'-phosphate + L-Glutamine + H2O <=> AMP + Diphosphate + GMP + L-Glutamate (R01231, EC 6.3.5.2). Catalysed by GMP synthase (glutamine-hydrolysing): DLM_4356, DLM_2916.
Step 3: GMP <=> GDP. ATP + GMP <=> ADP + GDP (R00332, EC 2.7.4.8). Catalysed by guanylate kinase: DLM_0127.
Step 4: GDP <=> GTP. ATP + GDP <=> ADP + GTP (R00330, EC 2.7.4.6). Catalysed by nucleoside-diphosphate kinase: DLM_0565.

[Adenine ribonucleotide biosynthesis, IMP => ADP,ATP (module M00049, complete in this genome)]
Step 1: IMP => N6-(1,2-Dicarboxyethyl)-AMP. GTP + IMP + L-Aspartate <=> GDP + Orthophosphate + N6-(1,2-Dicarboxyethyl)-AMP (R01135, EC 6.3.4.4). Catalysed by adenylosuccinate synthase: DLM_0579.
Step 2: N6-(1,2-Dicarboxyethyl)-AMP => AMP. N6-(1,2-Dicarboxyethyl)-AMP <=> Fumarate + AMP (R01083, EC 4.3.2.2). Catalysed by adenylosuccinate lyase: DLM_0074.
Step 3: AMP <=> ADP. ATP + AMP <=> 2 ADP (R00127, EC 2.7.4.3). Catalysed by adenylate kinase: DLM_0244.
Step 4: ADP <=> ATP. ATP + NDP <=> ADP + Nucleoside triphosphate (R00331, EC 2.7.4.6). Catalysed by nucleoside-diphosphate kinase: DLM_0565.

[Deoxyribonucleotide biosynthesis, ADP/GDP/CDP/UDP => dATP/dGTP/dCTP/dUTP (module M00053, complete in this genome)]
Step 1: ADP => dADP. dADP + Thioredoxin disulfide + H2O <=> Thioredoxin + ADP (R02017, EC 1.17.4.1). Catalysed by ribonucleoside-diphosphate reductase alpha chain: DLM_1882, DLM_2792; ribonucleoside-diphosphate reductase beta chain: DLM_1885.
Step 2: dADP <=> dATP. ATP + dADP <=> ADP + dATP (R01137, EC 2.7.4.6). Catalysed by nucleoside-diphosphate kinase: DLM_0565.
Step 3: New starting compound: GDP => dGDP. dGDP + Thioredoxin disulfide + H2O <=> GDP + Thioredoxin (R02019, EC 1.17.4.1). Catalysed by ribonucleoside-diphosphate reductase alpha chain: DLM_1882, DLM_2792; ribonucleoside-diphosphate reductase beta chain: DLM_1885.
Step 4: dGDP <=> dGTP. ATP + dGDP <=> ADP + dGTP (R01857, EC 2.7.4.6). Catalysed by nucleoside-diphosphate kinase: DLM_0565.
Step 5: New starting compound: CDP => dCDP. dCDP + Thioredoxin disulfide + H2O <=> Thioredoxin + CDP (R02024, EC 1.17.4.1). Catalysed by ribonucleoside-diphosphate reductase alpha chain: DLM_1882, DLM_2792; ribonucleoside-diphosphate reductase beta chain: DLM_1885.
Step 6: dCDP => dCTP. ATP + dCDP <=> ADP + dCTP (R02326, EC 2.7.4.6). Catalysed by nucleoside-diphosphate kinase: DLM_0565.
Step 7: New starting compound: UDP => dUDP. dUDP + Thioredoxin disulfide + H2O <=> Thioredoxin + UDP (R02018, EC 1.17.4.1). Catalysed by ribonucleoside-diphosphate reductase alpha chain: DLM_1882, DLM_2792; ribonucleoside-diphosphate reductase beta chain: DLM_1885.
Step 8: dUDP => dUTP. ATP + dUDP <=> ADP + dUTP (R02331, EC 2.7.4.6). Catalysed by nucleoside-diphosphate kinase: DLM_0565.

[Purine degradation, xanthine => urea (module M00546, partly present)]
Step 1: Xanthine => Urate. Reaction R02103 or R02107. No gene is listed for this step.
Step 2: Urate => 5-Hydroxyisourate. Urate + NADH + H+ + Oxygen <=> 5-Hydroxyisourate + NAD+ + H2O (R09514, EC 1.14.13.113). Catalysed by FAD-dependent urate hydroxylase: DLM_1384.
Step 3: 5-Hydroxyisourate => 5-Hydroxy-2-oxo-4-ureido-2,5-dihydro-1H-imidazole-5-carboxylate. 5-Hydroxyisourate + H2O <=> 5-Hydroxy-2-oxo-4-ureido-2,5-dihydro-1H-imidazole-5-carboxylate (R06601, EC 3.5.2.17). Catalysed by 5-hydroxyisourate hydrolase: DLM_3051.
Step 4: 5-Hydroxy-2-oxo-4-ureido-2,5-dihydro-1H-imidazole-5-carboxylate => (S)-Allantoin. 5-Hydroxy-2-oxo-4-ureido-2,5-dihydro-1H-imidazole-5-carboxylate <=> (S)-Allantoin + CO2 (R06604, EC 4.1.1.97). Catalysed by 2-oxo-4-hydroxy-4-carboxy-5-ureidoimidazoline decarboxylase: DLM_3048.
Step 5: (S)-Allantoin <=> Allantoate. (S)-Allantoin + H2O <=> Allantoate (R02425, EC 3.5.2.5). Catalysed by allantoinase: DLM_3049.
Step 6: Allantoate <=> Urea. Allantoate + H2O <=> (S)-Ureidoglycolate + Urea (R02422, EC 3.5.3.4). Catalysed by allantoicase: DLM_3046, DLM_1360.

[Adenine ribonucleotide degradation, AMP => Urate (module M00958, partly present)]
Step 1: AMP => IMP. Reaction R00181. No gene is listed for this step.
Step 2: IMP => Inosine. IMP + H2O <=> Inosine + Orthophosphate (R01126, EC 3.1.3.5). Catalysed by 5'/3'-nucleotidase: DLM_3313.
Step 3: From the substrate of step 1: AMP => Adenosine. AMP + H2O <=> Adenosine + Orthophosphate (R00183, EC 3.1.3.5). Catalysed by 5'/3'-nucleotidase: DLM_3313.
Step 4: Adenosine => Inosine. Adenosine + H2O <=> Inosine + Ammonia (R01560, EC 3.5.4.4). Catalysed by purine-nucleoside/S-methyl-5'-thioadenosine phosphorylase / adenosine deaminase: DLM_1881.
Step 5: Inosine <=> Hypoxanthine. Inosine + Orthophosphate <=> Hypoxanthine + alpha-D-Ribose 1-phosphate (R01863, EC 2.4.2.1). Catalysed by purine-nucleoside phosphorylase: DLM_3333; purine-nucleoside/S-methyl-5'-thioadenosine phosphorylase / adenosine deaminase: DLM_1881; purine/pyrimidine-nucleoside phosphorylase: DLM_2249.
Step 6: Hypoxanthine => Xanthine. Reaction R01768 or R01769. No gene is listed for this step.
Step 7: Xanthine => Urate. Reaction R02103 or R02107. No gene is listed for this step.

[Guanine ribonucleotide degradation, GMP => Urate (module M00959, partly present)]
Step 1: GMP => Guanosine. GMP + H2O <=> Guanosine + Orthophosphate (R01227, EC 3.1.3.5). Catalysed by 5'/3'-nucleotidase: DLM_3313.
Step 2: Guanosine <=> Guanine. Guanosine + Orthophosphate <=> Guanine + alpha-D-Ribose 1-phosphate (R02147, EC 2.4.2.1). Catalysed by purine-nucleoside phosphorylase: DLM_3333; purine-nucleoside/S-methyl-5'-thioadenosine phosphorylase / adenosine deaminase: DLM_1881; purine/pyrimidine-nucleoside phosphorylase: DLM_2249.
Step 3: Guanine => Xanthine. Reaction R01676. No gene is listed for this step.
Step 4: Xanthine => Urate. Reaction R02103 or R02107. No gene is listed for this step.

[Further reactions]
  D-Ribose 5-phosphate => 5-Phospho-alpha-D-ribose 1-diphosphate. ATP + D-Ribose 5-phosphate <=> AMP + 5-Phospho-alpha-D-ribose 1-diphosphate (R01049, EC 2.7.6.1). Catalysed by ribose-phosphate pyrophosphokinase: DLM_3410.
  1-(5'-Phosphoribosyl)-5-amino-4-imidazolecarboxamide <=> 5-Amino-4-imidazolecarboxyamide. 1-(5'-Phosphoribosyl)-5-amino-4-imidazolecarboxamide + Diphosphate <=> 5-Amino-4-imidazolecarboxyamide + 5-Phospho-alpha-D-ribose 1-diphosphate (R04378, EC 2.4.2.7). Catalysed by adenine phosphoribosyltransferase: DLM_0125.
  Adenine => Hypoxanthine. Adenine + H2O <=> Hypoxanthine + Ammonia (R01244, EC 3.5.4.2). Catalysed by adenine deaminase: DLM_2943.
  Hypoxanthine => IMP. IMP + Diphosphate <=> Hypoxanthine + 5-Phospho-alpha-D-ribose 1-diphosphate (R01132, EC 2.4.2.8). Catalysed by hypoxanthine phosphoribosyltransferase: DLM_4535.
  Adenine <=> Deoxyadenosine. Deoxyadenosine + Orthophosphate <=> Adenine + 2-Deoxy-D-ribose 1-phosphate (R02557, EC 2.4.2.1). Catalysed by purine-nucleoside phosphorylase: DLM_3333.
  dAMP <=> dADP. ATP + dAMP <=> ADP + dADP (R01547, EC 2.7.4.3). Catalysed by adenylate kinase: DLM_0244.
  dAMP <=> Deoxyadenosine. dAMP + H2O <=> Deoxyadenosine + Orthophosphate (R02088, EC 3.1.3.5). Catalysed by 5'/3'-nucleotidase: DLM_3313.
  Deoxyinosine <=> Hypoxanthine. Deoxyinosine + Orthophosphate <=> Hypoxanthine + 2-Deoxy-D-ribose 1-phosphate (R02748, EC 2.4.2.1). Catalysed by purine-nucleoside phosphorylase: DLM_3333.
  AMP <=> Adenine. AMP + Diphosphate <=> Adenine + 5-Phospho-alpha-D-ribose 1-diphosphate (R00190, EC 2.4.2.7). Catalysed by adenine phosphoribosyltransferase: DLM_0125.
  Inosine => Hypoxanthine. Inosine + H2O <=> Hypoxanthine + D-Ribose (R01770, EC 3.2.2.2). Catalysed by inosine/uridine nucleosidase: DLM_3767.
  Adenosine <=> AMP. ATP + Adenosine <=> ADP + AMP (R00185, EC 2.7.1.20). Catalysed by adenosine kinase: DLM_4298.
  Adenosine <=> Adenine. Adenosine + Orthophosphate <=> Adenine + alpha-D-Ribose 1-phosphate (R01561, EC 2.4.2.1). Catalysed by purine-nucleoside phosphorylase: DLM_3333; purine-nucleoside/S-methyl-5'-thioadenosine phosphorylase / adenosine deaminase: DLM_1881; purine/pyrimidine-nucleoside phosphorylase: DLM_2249.
  Xanthine => Xanthosine 5'-phosphate. Xanthosine 5'-phosphate + Diphosphate <=> Xanthine + 5-Phospho-alpha-D-ribose 1-diphosphate (R02142, EC 2.4.2.8). Catalysed by hypoxanthine phosphoribosyltransferase: DLM_4535.
  Xanthosine 5'-phosphate => Xanthosine. Xanthosine 5'-phosphate + H2O <=> Xanthosine + Orthophosphate (R02719, EC 3.1.3.5). Catalysed by 5'/3'-nucleotidase: DLM_3313.
  Xanthosine <=> Xanthine. Xanthosine + Orthophosphate <=> Xanthine + alpha-D-Ribose 1-phosphate (R02297, EC 2.4.2.1). Catalysed by purine-nucleoside phosphorylase: DLM_3333; purine/pyrimidine-nucleoside phosphorylase: DLM_2249.
  (S)-Ureidoglycolate <=> Urea + Glyoxylate. (S)-Ureidoglycolate <=> Glyoxylate + Urea (R00776, EC 4.3.2.3). Catalysed by ureidoglycolate lyase: DLM_3045, DLM_1359.
  Urea => HCO3- + Ammonia. Urea + 2 H2O <=> HCO3- + 2 Ammonia (R13420, EC 3.5.1.5). Catalysed by urease subunit alpha: DLM_1375; urease subunit beta: DLM_1374; urease subunit gamma: DLM_1373.
  Carbamoyl phosphate => HCO3- + Ammonia. ATP + Ammonia + HCO3- <=> ADP + Carbamoyl phosphate + H2O (R00150, EC 2.7.2.2). Catalysed by carbamate kinase: DLM_0121, DLM_2878.
  P1,P4-Bis(5'-adenosyl)tetraphosphate => ADP. P1,P4-Bis(5'-adenosyl)tetraphosphate + H2O <=> 2 ADP (R00125, EC 3.6.1.41). Catalysed by bis(5'-nucleosyl)-tetraphosphatase (symmetrical): DLM_3416.
  ATP => dATP. ATP + Formate <=> dATP + CO2 + H2O (R11634, EC 1.1.98.6). Catalysed by ribonucleoside-triphosphate reductase (formate): DLM_1946.
  GMP => IMP. IMP + Ammonia + NADP+ <=> GMP + NADPH + H+ (R01134, EC 1.7.1.7). Catalysed by GMP reductase: DLM_0420.
  Guanine => GMP. GMP + Diphosphate <=> Guanine + 5-Phospho-alpha-D-ribose 1-diphosphate (R01229, EC 2.4.2.8). Catalysed by hypoxanthine phosphoribosyltransferase: DLM_4535.
  dGTP => dGMP. dGTP + H2O <=> dGMP + Diphosphate (R01855, EC 3.6.1.-). Catalysed by XTP/dITP diphosphohydrolase: DLM_0035.
  dGMP <=> Deoxyguanosine. dGMP + H2O <=> Deoxyguanosine + Orthophosphate (R01968, EC 3.1.3.5). Catalysed by 5'/3'-nucleotidase: DLM_3313.
  dGMP <=> dGDP. ATP + dGMP <=> ADP + dGDP (R02090, EC 2.7.4.8). Catalysed by guanylate kinase: DLM_0127.
  N6-Succino-2-amino-2'-deoxyadenylate => dZMP. N6-Succino-2-amino-2'-deoxyadenylate <=> dZMP + Fumarate (R12851, EC 4.3.2.2). Catalysed by adenylosuccinate lyase: DLM_0074.
  dZMP => dZDP. dZMP + ATP <=> dZDP + ADP (R12852, EC 2.7.4.8). Catalysed by guanylate kinase: DLM_0127.
  dZDP => dZTP. dZDP + ATP <=> dZTP + ADP (R12853, EC 2.7.4.6). Catalysed by nucleoside-diphosphate kinase: DLM_0565.
  Deoxyguanosine <=> Guanine. Deoxyguanosine + Orthophosphate <=> Guanine + 2-Deoxy-D-ribose 1-phosphate (R01969, EC 2.4.2.1). Catalysed by purine-nucleoside phosphorylase: DLM_3333.
  dGTP => Deoxyguanosine. dGTP + H2O <=> Deoxyguanosine + Triphosphate (R01856, EC 3.1.5.1). Catalysed by dGTPase: DLM_2265.
  GTP => Guanosine 3'-diphosphate 5'-triphosphate. ATP + GTP <=> AMP + Guanosine 3'-diphosphate 5'-triphosphate (R00429, EC 2.7.6.5). Catalysed by GTP pyrophosphokinase: DLM_3338; GTP diphosphokinase / guanosine-3',5'-bis(diphosphate) 3'-diphosphatase: DLM_0129.
  Guanosine 3'-diphosphate 5'-triphosphate <=> Guanosine 3',5'-bis(diphosphate). Guanosine 3'-diphosphate 5'-triphosphate + H2O <=> Guanosine 3',5'-bis(diphosphate) + Orthophosphate (R03409, EC 3.6.1.11, 3.6.1.40). Catalysed by exopolyphosphatase / guanosine-5'-triphosphate,3'-diphosphate pyrophosphatase: DLM_0443.
  Guanosine 3',5'-bis(diphosphate) <=> GDP. Guanosine 3',5'-bis(diphosphate) + H2O <=> GDP + Diphosphate (R00336, EC 3.1.7.2). Catalysed by GTP diphosphokinase / guanosine-3',5'-bis(diphosphate) 3'-diphosphatase: DLM_0129.
  GTP => dGTP. GTP + Formate <=> dGTP + CO2 + H2O (R11633, EC 1.1.98.6). Catalysed by ribonucleoside-triphosphate reductase (formate): DLM_1946.
  IDP <=> ITP. ATP + IDP <=> ADP + ITP (R00722, EC 2.7.4.6). Catalysed by nucleoside-diphosphate kinase: DLM_0565.
  ITP => IMP. ITP + H2O <=> IMP + Diphosphate (R00720, EC 3.6.1.66). Catalysed by XTP/dITP diphosphohydrolase: DLM_0035.
  ADP-ribose => D-Ribose 5-phosphate. ADP-ribose + H2O <=> AMP + D-Ribose 5-phosphate (R01054, EC 3.6.1.13, 3.6.1.-). Catalysed by ADP-ribose diphosphatase: DLM_0714.
  alpha-D-Ribose 1-phosphate <=> D-Ribose 5-phosphate (R01057, EC 5.4.2.2, 5.4.2.7). Catalysed by phosphopentomutase: DLM_3334; phosphomannomutase / phosphoglucomutase: DLM_1866.
  XTP => Xanthosine 5'-phosphate. XTP + H2O <=> Xanthosine 5'-phosphate + Diphosphate (R02720, EC 3.6.1.66). Catalysed by XTP/dITP diphosphohydrolase: DLM_0035.
  dIDP <=> dITP. ATP + dIDP <=> ADP + dITP (R03530, EC 2.7.4.6). Catalysed by nucleoside-diphosphate kinase: DLM_0565.
  dITP => 2'-Deoxyinosine 5'-phosphate. dITP + H2O <=> 2'-Deoxyinosine 5'-phosphate + Diphosphate (R03531, EC 3.6.1.66). Catalysed by XTP/dITP diphosphohydrolase: DLM_0035.
  3'-AMP => Adenosine. 3'-AMP + H2O <=> Adenosine + Orthophosphate (R01562, EC 3.1.3.6). Catalysed by 5'/3'-nucleotidase: DLM_3313.
  Guanosine 3'-phosphate => Guanosine. Guanosine 3'-phosphate + H2O <=> Guanosine + Orthophosphate (R02148, EC 3.1.3.6). Catalysed by 5'/3'-nucleotidase: DLM_3313.
  Sulfate => Adenylyl sulfate. ATP + Sulfate <=> Diphosphate + Adenylyl sulfate (R00529, EC 2.7.7.4). Catalysed by sulfate adenylyltransferase subunit 1: DLM_1475; sulfate adenylyltransferase subunit 2: DLM_1474.

[Modules complete in this genome]
  De novo purine biosynthesis, PRPP + glutamine => IMP (M00048)
  Adenine ribonucleotide biosynthesis, IMP => ADP,ATP (M00049)
  Guanine ribonucleotide biosynthesis, IMP => GDP,GTP (M00050)
  Deoxyribonucleotide biosynthesis, ADP/GDP/CDP/UDP => dATP/dGTP/dCTP/dUTP (M00053)
  PRPP biosynthesis, ribose-5P => PRPP (M00005)
